Pathway: Inositol phosphate metabolism - Condylostylus longicornis
KEGG pathway clon00562
Organism: Condylostylus longicornis (Eukaryotes > Animals > Insects > Diptera)
Projected from a reference pathway through KEGG orthologs, so not all of it need apply to this organism.
Class: Metabolism > Carbohydrate metabolism

Inositol phosphate metabolism, PI=> PIP2 => Ins(1,4,5)P3 => Ins(1,3,4,5)P4 (module M00130, complete in this genome)
Step 1: 1-Phosphatidyl-D-myo-inositol => 1-Phosphatidyl-1D-myo-inositol 4-phosphate. ATP + 1-Phosphatidyl-D-myo-inositol <=> ADP + 1-Phosphatidyl-1D-myo-inositol 4-phosphate (R03361, EC 2.7.1.67). Catalysed by phosphatidylinositol 4-kinase A: Pi4KIIIalpha (129607665); phosphatidylinositol 4-kinase type 2: Pi4KIIalpha (129616140); phosphatidylinositol 4-kinase B: fwd (129608839).
Step 2: 1-Phosphatidyl-1D-myo-inositol 4-phosphate => 1-Phosphatidyl-D-myo-inositol 4,5-bisphosphate. ATP + 1-Phosphatidyl-1D-myo-inositol 4-phosphate <=> ADP + 1-Phosphatidyl-D-myo-inositol 4,5-bisphosphate (R03469, EC 2.7.1.68). Catalysed by 1-phosphatidylinositol-4-phosphate 5-kinase: 129606943, PIP5K59B (129607537), PIP4K (129614694).
Step 3: 1-Phosphatidyl-D-myo-inositol 4,5-bisphosphate => D-myo-Inositol 1,4,5-trisphosphate. 1-Phosphatidyl-D-myo-inositol 4,5-bisphosphate + H2O <=> D-myo-Inositol 1,4,5-trisphosphate + 1,2-Diacyl-sn-glycerol (R03435, EC 3.1.4.11). Catalysed by phosphatidylinositol phospholipase C, gamma-1: sl (129606649); phosphatidylinositol phospholipase C, beta: norpA (129607662), Plc21C (129608336); phosphatidylinositol phospholipase C, epsilon: 129616248.
Step 4: D-myo-Inositol 1,4,5-trisphosphate => 1D-myo-Inositol 1,3,4,5-tetrakisphosphate. ATP + D-myo-Inositol 1,4,5-trisphosphate <=> ADP + 1D-myo-Inositol 1,3,4,5-tetrakisphosphate (R03433, EC 2.7.1.127). Catalysed by 1D-myo-inositol-triphosphate 3-kinase: IP3K1 (129618596).

Inositol phosphate metabolism, Ins(1,3,4,5)P4 => Ins(1,3,4)P3 => myo-inositol (module M00131, partly present)
Step 1: 1D-myo-Inositol 1,3,4,5-tetrakisphosphate => 1D-myo-Inositol 1,3,4-trisphosphate. 1D-myo-Inositol 1,3,4,5-tetrakisphosphate + H2O <=> 1D-myo-Inositol 1,3,4-trisphosphate + Orthophosphate (R03430, EC 3.1.3.56). Catalysed by inositol polyphosphate 5-phosphatase INPP5A: 5PtaseI (129611062); inositol polyphosphate 5-phosphatase INPP5J/K: 129610279.
Step 2: 1D-myo-Inositol 1,3,4-trisphosphate => D-myo-Inositol 3,4-bisphosphate. 1D-myo-Inositol 1,3,4-trisphosphate + H2O <=> D-myo-Inositol 3,4-bisphosphate + Orthophosphate (R03427, EC 3.1.3.57). Catalysed by inositol polyphosphate 1-phosphatase: Ipp (129614452).
Step 3: D-myo-Inositol 3,4-bisphosphate => 1D-myo-Inositol 3-phosphate. Reaction R04372. No gene is listed for this step.
Step 4: 1D-myo-Inositol 3-phosphate => myo-Inositol. 1D-myo-Inositol 3-phosphate + H2O <=> myo-Inositol + Orthophosphate (R01187, EC 3.1.3.25). Catalysed by myo-inositol-1(or 4)-monophosphatase: 129612387, 129606131, 129606241, 129616329.

Further reactions
  1D-myo-Inositol 1,3,4,6-tetrakisphosphate => 1D-myo-Inositol 1,3,4,5,6-pentakisphosphate. ATP + 1D-myo-Inositol 1,3,4,6-tetrakisphosphate <=> ADP + 1D-myo-Inositol 1,3,4,5,6-pentakisphosphate (R03478, EC 2.7.1.140). Catalysed by inositol-polyphosphate multikinase: Ipk2 (129613334).
  1-Phosphatidyl-D-myo-inositol => Inositol 1-phosphate. 1-Phosphatidyl-D-myo-inositol + H2O <=> Inositol 1-phosphate + 1,2-Diacyl-sn-glycerol (R03332, EC 3.1.4.11). Catalysed by phosphatidylinositol phospholipase C, gamma-1: sl; phosphatidylinositol phospholipase C, beta: norpA, Plc21C; phosphatidylinositol phospholipase C, epsilon: 129616248.
  Inositol 1-phosphate => myo-Inositol. Inositol 1-phosphate + H2O <=> myo-Inositol + Orthophosphate (R01185, EC 3.1.3.25). Catalysed by myo-inositol-1(or 4)-monophosphatase: 129612387, 129606131, 129606241, 129616329.
  3-Oxopropanoate => Acetyl-CoA. 3-Oxopropanoate + CoA + NAD+ <=> Acetyl-CoA + CO2 + NADH + H+ (R00705, EC 1.2.1.18, 1.2.1.27). Catalysed by malonate-semialdehyde dehydrogenase (acetylating) / methylmalonate-semialdehyde dehydrogenase: 129619376.
  3-Oxopropanoate => Acetyl-CoA. 3-Oxopropanoate + CoA + NADP+ <=> Acetyl-CoA + CO2 + NADPH + H+ (R00706, EC 1.2.1.18). Catalysed by malonate-semialdehyde dehydrogenase (acetylating) / methylmalonate-semialdehyde dehydrogenase: 129619376.
  Glycerone phosphate => D-Glyceraldehyde 3-phosphate. D-Glyceraldehyde 3-phosphate <=> Glycerone phosphate (R01015, EC 5.3.1.1). Catalysed by triosephosphate isomerase (TIM): Tpi (129608904).
  myo-Inositol => D-Glucuronate. myo-Inositol + Oxygen <=> D-Glucuronate + H2O (R01184, EC 1.13.99.1). Catalysed by inositol oxygenase: 129617229.
  myo-Inositol => 1-Phosphatidyl-D-myo-inositol. CDP-diacylglycerol + myo-Inositol <=> CMP + 1-Phosphatidyl-D-myo-inositol (R01802, EC 2.7.8.11). Catalysed by CDP-diacylglycerol--inositol 3-phosphatidyltransferase: Pis (129618715).
  1-Phosphatidyl-D-myo-inositol => 1-Phosphatidyl-1D-myo-inositol 3-phosphate. ATP + 1-Phosphatidyl-D-myo-inositol <=> ADP + 1-Phosphatidyl-1D-myo-inositol 3-phosphate (R03362, EC 2.7.1.137, 2.7.1.154). Catalysed by phosphatidylinositol 3-kinase: Pi3K59F (129619389), 129606232; phosphatidylinositol-4-phosphate 3-kinase: Pi3K68D (129610130).
  1-Phosphatidyl-D-myo-inositol 4,5-bisphosphate => 1-Phosphatidyl-1D-myo-inositol 4-phosphate. 1-Phosphatidyl-D-myo-inositol 4,5-bisphosphate + H2O <=> 1-Phosphatidyl-1D-myo-inositol 4-phosphate + Orthophosphate (R04404, EC 3.1.3.36). Catalysed by inositol polyphosphate 5-phosphatase INPP5B/F: Ocrl (129606659); inositol polyphosphate 5-phosphatase INPP5E: INPP5E (129609030); synaptojanin: Synj (129608658).
  1-Phosphatidyl-1D-myo-inositol 4-phosphate => 1-Phosphatidyl-1D-myo-inositol 3,4-bisphosphate. ATP + 1-Phosphatidyl-1D-myo-inositol 4-phosphate <=> ADP + 1-Phosphatidyl-1D-myo-inositol 3,4-bisphosphate (R05795, EC 2.7.1.154). Catalysed by phosphatidylinositol-4-phosphate 3-kinase: Pi3K68D.
  1-Phosphatidyl-1D-myo-inositol 3-phosphate => 1-Phosphatidyl-1D-myo-inositol 3,5-bisphosphate. ATP + 1-Phosphatidyl-1D-myo-inositol 3-phosphate <=> ADP + 1-Phosphatidyl-1D-myo-inositol 3,5-bisphosphate (R05802, EC 2.7.1.150). Catalysed by 1-phosphatidylinositol-3-phosphate 5-kinase: fab1 (129612232).
  1-Phosphatidyl-1D-myo-inositol 3,5-bisphosphate => 1-Phosphatidyl-1D-myo-inositol 5-phosphate. 1-Phosphatidyl-1D-myo-inositol 3,5-bisphosphate + H2O <=> 1-Phosphatidyl-1D-myo-inositol 5-phosphate + Orthophosphate (R10928, EC 3.1.3.95). Catalysed by myotubularin-related protein 1/2: mtm (129610024); myotubularin-related protein 6/7/8: Mtmr6 (129610893); myotubularin-related protein 14: EDTP (129608565).
  1-Phosphatidyl-D-myo-inositol 4,5-bisphosphate => Phosphatidylinositol-3,4,5-trisphosphate. ATP + 1-Phosphatidyl-D-myo-inositol 4,5-bisphosphate <=> ADP + Phosphatidylinositol-3,4,5-trisphosphate (R04545, EC 2.7.1.153). Catalysed by phosphatidylinositol-4,5-bisphosphate 3-kinase catalytic subunit alpha/beta/delta: Pi3K92E (129607237).
  Phosphatidylinositol-3,4,5-trisphosphate => 1-Phosphatidyl-1D-myo-inositol 3,4-bisphosphate. Phosphatidylinositol-3,4,5-trisphosphate + H2O <=> 1-Phosphatidyl-1D-myo-inositol 3,4-bisphosphate + Orthophosphate (R09827, EC 3.1.3.36). Catalysed by inositol polyphosphate 5-phosphatase INPP5B/F: Ocrl; inositol polyphosphate 5-phosphatase INPP5E: INPP5E; synaptojanin: Synj.
  1-Phosphatidyl-1D-myo-inositol 3,5-bisphosphate => 1-Phosphatidyl-1D-myo-inositol 3-phosphate. 1-Phosphatidyl-1D-myo-inositol 3,5-bisphosphate + H2O <=> 1-Phosphatidyl-1D-myo-inositol 3-phosphate + Orthophosphate (R12124, EC 3.1.3.-). Catalysed by phosphatidylinositol 3,5-bisphosphate 5-phosphatase: FIG4 (129608326).
  1-Phosphatidyl-1D-myo-inositol 4-phosphate => 1-Phosphatidyl-D-myo-inositol. 1-Phosphatidyl-1D-myo-inositol 4-phosphate + H2O <=> 1-Phosphatidyl-D-myo-inositol + Orthophosphate (R11680, EC 3.1.3.-). Catalysed by phosphatidylinositol 4-phosphatase: Sac1 (129613180); phosphatidylinositol 4-phosphatase: sp3 (129614257).
  D-myo-Inositol 1,4,5-trisphosphate => 1D-myo-Inositol 1,4-bisphosphate. D-myo-Inositol 1,4,5-trisphosphate + H2O <=> 1D-myo-Inositol 1,4-bisphosphate + Orthophosphate (R03394, EC 3.1.3.56). Catalysed by inositol polyphosphate 5-phosphatase INPP5A: 5PtaseI; inositol polyphosphate 5-phosphatase INPP5J/K: 129610279.
  1D-myo-Inositol 1,4-bisphosphate => myo-Inositol 4-phosphate. 1D-myo-Inositol 1,4-bisphosphate + H2O <=> myo-Inositol 4-phosphate + Orthophosphate (R03393, EC 3.1.3.57). Catalysed by inositol polyphosphate 1-phosphatase: Ipp.
  myo-Inositol 4-phosphate => myo-Inositol. myo-Inositol 4-phosphate + H2O <=> myo-Inositol + Orthophosphate (R01186, EC 3.1.3.25). Catalysed by myo-inositol-1(or 4)-monophosphatase: 129612387, 129606131, 129606241, 129616329.
  D-myo-Inositol 1,4,5-trisphosphate => 1D-myo-Inositol 1,4,5,6-tetrakisphosphate. ATP + D-myo-Inositol 1,4,5-trisphosphate <=> ADP + 1D-myo-Inositol 1,4,5,6-tetrakisphosphate (R05800, EC 2.7.1.151). Catalysed by inositol-polyphosphate multikinase: Ipk2.
  1D-myo-Inositol 1,4,5,6-tetrakisphosphate => 1D-myo-Inositol 1,3,4,5,6-pentakisphosphate. ATP + 1D-myo-Inositol 1,4,5,6-tetrakisphosphate <=> ADP + 1D-myo-Inositol 1,3,4,5,6-pentakisphosphate (R05801, EC 2.7.1.151). Catalysed by inositol-polyphosphate multikinase: Ipk2.
  1D-myo-Inositol 1,3,4,5-tetrakisphosphate => D-myo-Inositol 1,4,5-trisphosphate. 1D-myo-Inositol 1,3,4,5-tetrakisphosphate + H2O <=> D-myo-Inositol 1,4,5-trisphosphate + Orthophosphate (R03434, EC 3.1.3.62). Catalysed by multiple inositol-polyphosphate phosphatase / 2,3-bisphosphoglycerate 3-phosphatase: Mipp1 (129610250), Mipp2 (129605468).
  D-Glucose 6-phosphate <=> 1D-myo-Inositol 3-phosphate (R07324, EC 5.5.1.4). Catalysed by myo-inositol-1-phosphate synthase: Inos (129619236).

Modules complete in this genome
  Inositol phosphate metabolism, PI=> PIP2 => Ins(1,4,5)P3 => Ins(1,3,4,5)P4 (M00130)
